MapMan bin: Photosynthesis > calvin cycle > ribulose-1,5-bisphosphat carboxylase/oxygenase (RuBisCo) activity > RuBisCo assembly > CPN60 chaperonin heterodimer > subunit beta
Species: Populus trichocarpa
Database: MapMan bin assignment (PLAZA 5.0)
Identifier: 1.2.1.2.1.2
Parent bin: Photosynthesis > calvin cycle > ribulose-1,5-bisphosphat carboxylase/oxygenase (RuBisCo) activity > RuBisCo assembly > CPN60 chaperonin heterodimer

Genes assigned to this bin (3):
- LOC7461344 (chaperonin 60 subunit beta 2, chloroplastic)
- LOC7482225 (chaperonin 60 subunit beta 4, chloroplastic)
- LOC7483228 (chaperonin 60 subunit beta 2, chloroplastic)
